Lipid IV(A) biosynthesis in Rhodovulum steppense

Class: Glycolipid biosynthesis. Proteins placed by automatic annotation (unreviewed entries).

Sub-pathway: lipid IV(A) from (3R)-3-hydroxytetradecanoyl-[acyl-carrier-protein] and UDP-N-acetyl-alpha-D-glucosamine
Step 1 of 6: acyl-[acyl-carrier-protein]--UDP-N-acetylglucosamine O-acyltransferase (EC 2.3.1.129). Genes: lpxA (EV216_11434, A0A4R1YT01)
  a (3R)-hydroxyacyl-[ACP] + UDP-N-acetyl-alpha-D-glucosamine = a UDP-3-O-[(3R)-3-hydroxyacyl]-N-acetyl-alpha-D-glucosamine + holo-[ACP] [RHEA:67812]
Step 2 of 6: UDP-3-O-acyl-N-acetylglucosamine deacetylase (EC 3.5.1.108). Genes: lpxC (EV216_11272, A0A4R1YTR2)
  a UDP-3-O-[(3R)-3-hydroxyacyl]-N-acetyl-alpha-D-glucosamine + H2O = a UDP-3-O-[(3R)-3-hydroxyacyl]-alpha-D-glucosamine + acetate [RHEA:67816]
Step 6 of 6: tetraacyldisaccharide 4'-kinase (EC 2.7.1.130). Genes: lpxK (EV216_102128, A0A4R1Z1T0)
  a lipid A disaccharide + ATP = a lipid IVA + ADP + H(+) [RHEA:67840]
